S-adenosyl-L-methionine biosynthesis in Dyella psychrodurans

Class: Amino-acid biosynthesis. Proteins placed by automatic annotation (unreviewed entries).

Sub-pathway: S-adenosyl-L-methionine from L-methionine
Step 1 of 1: methionine adenosyltransferase (EC 2.5.1.6). Genes: metK (DWU99_06450, A0A370X9S2)
  L-methionine + ATP + H2O = S-adenosyl-L-methionine + phosphate + diphosphate [RHEA:21080]
